# Ribosome - Euwallacea fornicatus (polyphagous shot-hole borer)
KEGG pathway efor03010
Organism: Euwallacea fornicatus (polyphagous shot-hole borer) (Eukaryotes > Animals > Insects > Coleoptera)
Projected from a reference pathway through KEGG orthologs, so not all of it need apply to this organism.
Only part of this genome's gene assignments is listed here.
Class: Genetic Information Processing > Translation

[Genes]
- mRpL1 (136341341): large subunit ribosomal protein L1 [K02863]
- 136339721: large subunit ribosomal protein L10 [K02864]
- RpL10Ab (136345962): large subunit ribosomal protein L10Ae [K02865]
- RpL10 (136345472): large subunit ribosomal protein L10e [K02866]
- mRpL11 (136343867): large subunit ribosomal protein L11 [K02867]
- RpL11 (136340054): large subunit ribosomal protein L11e [K02868]
- RpL12 (136349706): large subunit ribosomal protein L12e [K02870]
- RpL13A (136342021): large subunit ribosomal protein L13Ae [K02872]
- RpL13 (136341075): large subunit ribosomal protein L13e [K02873]
- mRpL14 (136347827): large subunit ribosomal protein L14 [K02874]
- RpL14 (136344612): large subunit ribosomal protein L14e [K02875]
- mRpL15 (136348907): large subunit ribosomal protein L15 [K02876]
- RpL15 (136344111): large subunit ribosomal protein L15e [K02877]
- mRpL16 (136344107): large subunit ribosomal protein L16 [K02878]
- mRpL17 (136343689): large subunit ribosomal protein L17 [K02879]
- mRpL18 (136342466): large subunit ribosomal protein L18 [K02881]
- RpL18A (136339411): large subunit ribosomal protein L18Ae [K02882]
- RpL18 (136339427): large subunit ribosomal protein L18e [K02883]
- RpL19 (136349117): large subunit ribosomal protein L19e [K02885]
- mRpL2 (136345895): large subunit ribosomal protein L2 [K02886]
- mRpL20 (136340539): large subunit ribosomal protein L20 [K02887]
- mRpL21 (136340904): large subunit ribosomal protein L21 [K02888]
- RpL21 (136347796): large subunit ribosomal protein L21e [K02889]
- mRpL22 (136340567): large subunit ribosomal protein L22 [K02890]
- 136342542: large subunit ribosomal protein L22e [K02891]
- mRpL23 (136347847): large subunit ribosomal protein L23 [K02892]
- RpL23A (136342406): large subunit ribosomal protein L23Ae [K02893]
- RpL23 (136346688): large subunit ribosomal protein L23e [K02894]
- mRpL24 (136346615): large subunit ribosomal protein L24 [K02895]
- RpL24 (136339657): large subunit ribosomal protein L24e [K02896]
- RpL24-like (136346707): large subunit ribosomal protein L24e [K02896]
- RpL26 (136345343): large subunit ribosomal protein L26e [K02898]
- mRpL27 (136339178): large subunit ribosomal protein L27 [K02899]
- RpL27A (136340532): large subunit ribosomal protein L27Ae [K02900]
- RpL27 (136348752): large subunit ribosomal protein L27e [K02901]
- mRpL28 (136343812): large subunit ribosomal protein L28 [K02902]
- RpL28 (136348269): large subunit ribosomal protein L28e [K02903]
- RpL29 (136346789): large subunit ribosomal protein L29e [K02905]
- mRpL3 (136346553): large subunit ribosomal protein L3 [K02906]
- mRpL30 (136343791): large subunit ribosomal protein L30 [K02907]
- RpL30 (136345932): large subunit ribosomal protein L30e [K02908]
- RpL31 (136345584): large subunit ribosomal protein L31e [K02910]
- mRpL32 (136345383): large subunit ribosomal protein L32 [K02911]
- RpL32 (136345029): large subunit ribosomal protein L32e [K02912]
- mRpL33 (136341217): large subunit ribosomal protein L33 [K02913]
- mRpL34 (136347619): large subunit ribosomal protein L34 [K02914]
- 136338982: large subunit ribosomal protein L34e [K02915]
- mRpL35 (136348998): large subunit ribosomal protein L35 [K02916]
- RpL35A (136342207): large subunit ribosomal protein L35Ae [K02917]
- RpL35 (136349637): large subunit ribosomal protein L35e [K02918]
- RpL36 (136349368): large subunit ribosomal protein L36e [K02920]
- RpL37A (136338667): large subunit ribosomal protein L37Ae [K02921]
- RpL37a (136345260): large subunit ribosomal protein L37e [K02922]
- RpL38 (136338929): large subunit ribosomal protein L38e [K02923]
- RpL39 (136343032): large subunit ribosomal protein L39e [K02924]
- RpL3 (136346485): large subunit ribosomal protein L3e [K02925]
- RpL40 (136345709): ubiquitin-large subunit ribosomal protein L40e [K02927]
- RpL36A (136347918): large subunit ribosomal protein L44e [K02929]
- RpL4 (136341842): large subunit ribosomal protein L4e [K02930]
- RpL6 (136344878): large subunit ribosomal protein L6e [K02934]
- mRpL12 (136347368): large subunit ribosomal protein L7/L12 [K02935]
- RpL7A (136350836): large subunit ribosomal protein L7Ae [K02936]
- RpL7 (136344389): large subunit ribosomal protein L7e [K02937]
- RpL8 (136350240): large subunit ribosomal protein L8e [K02938]
- mRpL9 (136338724): large subunit ribosomal protein L9 [K02939]
- RpL9 (136345628): large subunit ribosomal protein L9e [K02940]
- RpLP0 (136350877): large subunit ribosomal protein LP0 [K02941]
- RpLP1 (136339401): large subunit ribosomal protein LP1 [K02942]
- RpLP2 (136345108): large subunit ribosomal protein LP2 [K02943]
- RpS10b (136343533): small subunit ribosomal protein S10e [K02947]
- mRpS11 (136340665): small subunit ribosomal protein S11 [K02948]
- RpS11 (136345745): small subunit ribosomal protein S11e [K02949]
- tko (136340725): small subunit ribosomal protein S12 [K02950]
- RpS12 (136345771): small subunit ribosomal protein S12e [K02951]
- RpS13 (136345965): small subunit ribosomal protein S13e [K02953]
- mRpS14 (136339400): small subunit ribosomal protein S14 [K02954]
- 136346568: small subunit ribosomal protein S14e [K02955]
- bonsai (136346085): small subunit ribosomal protein S15 [K02956]
- 136349601: small subunit ribosomal protein S15Ae [K02957]
- RpS15 (136343794): small subunit ribosomal protein S15e [K02958]
- mRpS16 (136348080): small subunit ribosomal protein S16 [K02959]
- RpS16 (136341214): small subunit ribosomal protein S16e [K02960]
- mRpS17 (136341528): small subunit ribosomal protein S17 [K02961]
- RpS17 (136346151): small subunit ribosomal protein S17e [K02962]
- mRpS18A (136342057): small subunit ribosomal protein S18 [K02963]
- mRpS18C (136346616): small subunit ribosomal protein S18 [K02963]
- RpS18 (136347750): small subunit ribosomal protein S18e [K02964]
- 136341336: small subunit ribosomal protein S19e [K02966]
- mRpS2 (136349395): small subunit ribosomal protein S2 [K02967]
- RpS20 (136349425): small subunit ribosomal protein S20e [K02969]
- mRpS21 (136338983): small subunit ribosomal protein S21 [K02970]
- RpS21 (136343263): small subunit ribosomal protein S21e [K02971]
- RpS23 (136345246): small subunit ribosomal protein S23e [K02973]
- RpS24 (136344413): small subunit ribosomal protein S24e [K02974]
- RpS26 (136340287): small subunit ribosomal protein S26e [K02976]
- RpS27A (136339533): ubiquitin-small subunit ribosomal protein S27Ae [K02977]
- RpS27 (136344996): small subunit ribosomal protein S27e [K02978]
- RpS28b (136346851): small subunit ribosomal protein S28e [K02979]
- RpS29 (136348144): small subunit ribosomal protein S29e [K02980]
- RpS2 (136347969): small subunit ribosomal protein S2e [K02981]
- 136349173: ubiquitin-like FUBI-ribosomal protein eS30 fusion protein [K02983]
- RpS3A (136344994): small subunit ribosomal protein S3Ae [K02984]
- RpS3 (136347365): small subunit ribosomal protein S3e [K02985]
- RpS4 (136341925): small subunit ribosomal protein S4e [K02987]
- mRpS5 (136340090): small subunit ribosomal protein S5 [K02988]
- 136344706: small subunit ribosomal protein S5e [K02989]
- mRpS6 (136349248): small subunit ribosomal protein S6 [K02990]
- RpS6 (136346086): small subunit ribosomal protein S6e [K02991]
- mRpS7 (136339907): small subunit ribosomal protein S7 [K02992]
- RpS7 (136341815): small subunit ribosomal protein S7e [K02993]
- RpS8 (136338962): small subunit ribosomal protein S8e [K02995]
- mRpS9 (136349269): small subunit ribosomal protein S9 [K02996]
- RpS9 (136347175): small subunit ribosomal protein S9e [K02997]
- sta (136340330): small subunit ribosomal protein SAe [K02998]
- Rack1 (136340015): guanine nucleotide-binding protein subunit beta-2-like 1 protein [K14753]
- 136339952: peptidyl-tRNA hydrolase ICT1 (large subunit ribosomal protein L58) [K15033; EC 3.1.1.29]
- mRpS22 (136341917): small subunit ribosomal protein S22 [K17401]
- mRpS23 (136347441): small subunit ribosomal protein S23 [K17402]
- mRpS24 (136345373): small subunit ribosomal protein S24 [K17403]
- mRpS25 (136350888): small subunit ribosomal protein S25 [K17404]
- mRpS26 (136342213): small subunit ribosomal protein S26 [K17405]
- 136347968: small subunit ribosomal protein S27 [K17406]
- mRpS28 (136346120): small subunit ribosomal protein S28 [K17407]
- mRpS29 (136344736): (RefSeq) small ribosomal subunit protein mS29 [K17408]
- mRpS30 (136343480): small subunit ribosomal protein S30 [K17409]
- mRpS31 (136349452): small subunit ribosomal protein S31 [K17410]
- mRpS33 (136340275): small subunit ribosomal protein S33 [K17411]
- mRpS34 (136345691): small subunit ribosomal protein S34 [K17412]
- mRpS35 (136339470): small subunit ribosomal protein S35 [K17413]
- mRpL37 (136341508): large subunit ribosomal protein L37 [K17418]
- mRpL38 (136344644): large subunit ribosomal protein L38 [K17419]
- mRpL39 (136343192): large subunit ribosomal protein L39 [K17420]
- mRpL41 (136344280): large subunit ribosomal protein L41 [K17422]
- mRpL43 (136348965): large subunit ribosomal protein L43 [K17424]
- mRpL44 (136347627): large subunit ribosomal protein L44 [K17425; EC 3.1.26.-]
- mRpL46 (136343786): large subunit ribosomal protein L46 [K17427]
- mRpL47 (136348872): large subunit ribosomal protein L47 [K17428]
- mRpL48 (136343380): large subunit ribosomal protein L48 [K17429]
- mRpL49 (136340272): large subunit ribosomal protein L49 [K17430]
- mRpL50 (136340005): large subunit ribosomal protein L50 [K17431]
- mRpL51 (136340139): large subunit ribosomal protein L51 [K17432]
- mRpL52 (136346243): large subunit ribosomal protein L52 [K17433]
- mRpL54 (136349168): large subunit ribosomal protein L54 [K17435]
- mRpL55 (136344310): large subunit ribosomal protein L55 [K17436]
- 136348985: small ribosomal subunit protein mS39 [K17659]
